One subsystem of EMBL GEMs Ornithobacterium rhinotracheale DSM 15997, a genome-scale metabolic model of Ornithobacterium rhinotracheale DSM 15997: 4 reactions and 1 gene.
The model file names no subsystems; reactions are grouped by the subsystem or pathway that their identifiers have in BiGG, VMH, KEGG or MetaCyc, so a group may be only a fragment of its pathway.

reaction | equation | compartment | EC | gene rule | PMID
Dehydroshikimate dehydratase | 3-Dehydroshikimate → H2O + 3,4-Dihydroxybenzoate | cytosol | 4.2.1.118 | - | -
Protocatechuate 3 4 dioxygenase | O2 + 3,4-Dihydroxybenzoate → 2 H+ + Cis,cis-Butadiene-1,2,4-tricarboxylate | cytosol | 1.13.11.3 | - | -
MUCCY kt | H+ + Cis,cis-Butadiene-1,2,4-tricarboxylate → 4-Carboxymuconolactone | cytosol | 5.5.1.2 | - | -
3-oxoadipate enol-lactone hydrolase | H2O + 5-Oxo-4,5-dihydrofuran-2-acetate → H+ + 3-Oxoadipate | cytosol | 3.1.1.24 | ORNRH_RS04890 [WP_036601356_1] | -

Subsystem: Aromatic Compounds Degradation, B Ketoadipate pathway